Organism: Lotus japonicus
Source: MapMan bin assignment (PLAZA 5.0)

Genes assigned to this bin (1):
- Lj4g0017591

MapMan bin: Multi-process regulation > Programmed Cell Death (PCD) system > PCD regulatory protein (NSL1)
Identifier: 27.2.12
Parent bin: Multi-process regulation > Programmed Cell Death (PCD) system
